Pathway: Glutathione metabolism - Biomphalaria glabrata (bloodfluke planorb)
KEGG pathway bgt00480
Organism: Biomphalaria glabrata (bloodfluke planorb) (Eukaryotes > Animals > other Protostomes > Mollusks)
Projected from a reference pathway through KEGG orthologs, so not all of it need apply to this organism.
Only part of this genome's gene assignments is listed here.
Class: Metabolism > Metabolism of other amino acids

## Glutathione biosynthesis, glutamate => glutathione (module M00118, complete in this genome)
1. L-Glutamate => gamma-L-Glutamyl-L-cysteine. ATP + L-Glutamate + L-Cysteine <=> ADP + Orthophosphate + gamma-L-Glutamyl-L-cysteine (R00894, EC 6.3.2.2). Catalysed by glutamate---cysteine ligase catalytic subunit: 106079590; glutamate---cysteine ligase regulatory subunit: 106071129.
2. gamma-L-Glutamyl-L-cysteine => Glutathione. ATP + gamma-L-Glutamyl-L-cysteine + Glycine <=> ADP + Orthophosphate + Glutathione (R00497, EC 6.3.2.3). Catalysed by glutathione synthase: 106079833.

## Further reactions
* gamma-L-Glutamyl-L-cysteine => L-Cysteine + 5-Oxoproline. gamma-L-Glutamyl-L-cysteine <=> 5-Oxoproline + L-Cysteine (R02743, EC 4.3.2.9). Catalysed by gamma-glutamylcyclotransferase: 106069361.
* 5-Oxoproline => L-Glutamate. ATP + 5-Oxoproline + 2 H2O <=> ADP + Orthophosphate + L-Glutamate (R00251, EC 3.5.2.9). Catalysed by 5-oxoprolinase (ATP-hydrolysing): 106059948.
* NADPH + Glutathione disulfide => NADP+ + Glutathione. 2 Glutathione + NADP+ <=> Glutathione disulfide + NADPH + H+ (R00115, EC 1.8.1.7). Catalysed by glutathione reductase (NADPH): 106057158.
* Glutathione => Glutathione disulfide. Hydrogen peroxide + 2 Glutathione <=> Glutathione disulfide + 2 H2O (R00274, EC 1.11.1.9). Catalysed by glutathione peroxidase: 106051960.
* Glutathione => Cys-Gly + L-Glutamate. Glutathione + H2O <=> Cys-Gly + L-Glutamate (R00494, EC 3.4.19.13). Catalysed by gamma-glutamyltranspeptidase / glutathione hydrolase: 106056194; gamma-glutamyltranspeptidase / glutathione hydrolase / leukotriene-C4 hydrolase: 106051743, 106052255, 106061548, 106075776, 106076238.
* Cys-Gly => Glycine + L-Cysteine. Cys-Gly + H2O <=> L-Cysteine + Glycine (R00899, EC 3.4.11.1). Catalysed by leucyl aminopeptidase: 106074889; cytosol aminopeptidase: 106061422.
* Glutathione + L-Amino acid => (5-L-Glutamyl)-L-amino acid + Cys-Gly. Glutathione + L-Amino acid <=> Cys-Gly + (5-L-Glutamyl)-L-amino acid (R01262, EC 2.3.2.2). Catalysed by gamma-glutamyltranspeptidase / glutathione hydrolase: 106056194; gamma-glutamyltranspeptidase / glutathione hydrolase / leukotriene-C4 hydrolase: 106051743, 106052255, 106061548, 106075776, 106076238.
* (5-L-Glutamyl)-L-amino acid <=> 5-Oxoproline + L-Amino acid (R03749, EC 4.3.2.9). Catalysed by gamma-glutamylcyclotransferase: 106069361.
* Glutathione => Glutathione disulfide. Insulin + 2 Glutathione <=> Reduced insulin + Glutathione disulfide (R02824, EC 1.8.4.2). Catalysed by protein-disulfide reductase (glutathione): 106064350.
* Glutathione => Glutathione disulfide. Lipid hydroperoxide + 2 Glutathione <=> Lipid + Glutathione disulfide + 2 H2O (R03167, EC 1.11.1.12). Catalysed by phospholipid-hydroperoxide glutathione peroxidase: 106061375.
* RX + Glutathione => R-S-Glutathione. RX + Glutathione <=> Halide + R-S-Glutathione (R03522, EC 2.5.1.18). Catalysed by glutathione S-transferase: 106050265, 106052152, 106052154, 106054059, 106056449, 106058451, 106058637, 106058638, 106058639, 106058642, 106058645, 106061850, 106061875, 106063946, 106067120, 106068082, 106068283, 106068714, 106079562, 106080319; prostaglandin-H2 D-isomerase / glutathione transferase: 106053427, 106053437, 106055026, 106058643, 106078013, 106079509; glutathione S-transferase kappa 1: 106057713; glutathione S-transferase P: 106078662.
* R-S-Glutathione => R-S-Cysteinylglycine + L-Glutamate. R-S-Glutathione + H2O <=> R-S-Cysteinylglycine + L-Glutamate (R03916, EC 2.3.2.2). Catalysed by gamma-glutamyltranspeptidase / glutathione hydrolase: 106056194; gamma-glutamyltranspeptidase / glutathione hydrolase / leukotriene-C4 hydrolase: 106051743, 106052255, 106061548, 106075776, 106076238.
* R-S-Cysteinylglycine => S-Substituted L-cysteine + Glycine. R-S-Cysteinylglycine + H2O <=> S-Substituted L-cysteine + Glycine (R04951, EC 3.4.11.1). Catalysed by leucyl aminopeptidase: 106074889; cytosol aminopeptidase: 106061422.
* S-Substituted L-cysteine + Acetyl-CoA => S-Substituted N-acetyl-L-cysteine. Acetyl-CoA + S-Substituted L-cysteine <=> CoA + S-Substituted N-acetyl-L-cysteine (R04950, EC 2.3.1.80). Catalysed by N-acetyltransferase 8: 106072930.
* Glutathione => Glutathione disulfide. Protein dithiol + Glutathione disulfide <=> Protein disulfide + 2 Glutathione (R03915, EC 1.8.4.2). Catalysed by protein-disulfide reductase (glutathione): 106064350.
* Glutathione <=> Cys-Gly + 5-Oxoproline (R11861, EC 4.3.2.7). Catalysed by glutathione-specific gamma-glutamylcyclotransferase: 106072442.
* Glutathione => Glutathione disulfide. 2 Glutathione + ROOH <=> Glutathione disulfide + H2O + ROH (R12578, EC 1.11.1.27). Catalysed by peroxiredoxin 6: 106071777.
* Tryparedoxin => Tryparedoxin disulfide. 2'-Deoxyribonucleoside diphosphate + Tryparedoxin disulfide + H2O <=> Ribonucleoside diphosphate + Tryparedoxin (R08363, EC 1.17.4.1). Catalysed by ribonucleoside-diphosphate reductase subunit M1: 106058807, 106058826; ribonucleoside-diphosphate reductase subunit M2: 106067401.
* Trypanothione => Trypanothione disulfide. 2'-Deoxyribonucleoside diphosphate + Trypanothione disulfide + H2O <=> Ribonucleoside diphosphate + Trypanothione (R08364, EC 1.17.4.1). Catalysed by ribonucleoside-diphosphate reductase subunit M1: 106058807, 106058826; ribonucleoside-diphosphate reductase subunit M2: 106067401.
* NADP+ => NADPH. Isocitrate + NADP+ <=> 2-Oxoglutarate + CO2 + NADPH + H+ (R00267, EC 1.1.1.42). Catalysed by isocitrate dehydrogenase: 106060481.
* NADP+ => NADPH. 6-Phospho-D-gluconate + NADP+ <=> D-Ribulose 5-phosphate + CO2 + NADPH + H+ (R01528, EC 1.1.1.44). Catalysed by 6-phosphogluconate dehydrogenase: 106056049.
* NADP+ => NADPH. beta-D-Glucose 6-phosphate + NADP+ <=> D-Glucono-1,5-lactone 6-phosphate + NADPH + H+ (R02736, EC 1.1.1.363, 1.1.1.49). Catalysed by glucose-6-phosphate 1-dehydrogenase: 106079923.
* L-Ornithine => Putrescine. L-Ornithine <=> Putrescine + CO2 (R00670, EC 4.1.1.17). Catalysed by ornithine decarboxylase: 106051500, 106061987.
* Putrescine => Spermidine. S-Adenosylmethioninamine + Putrescine <=> 5'-Methylthioadenosine + Spermidine (R01920, EC 2.5.1.16). Catalysed by spermidine synthase: 106067730.
* Cadaverine => Aminopropylcadaverine. S-Adenosylmethioninamine + Cadaverine <=> 5'-Methylthioadenosine + Aminopropylcadaverine (R08359, EC 2.5.1.16). Catalysed by spermidine synthase: 106067730.

## Modules complete in this genome
* Glutathione biosynthesis, glutamate => glutathione (M00118)
